Pyridoxal 5'-phosphate salvage in Sphingomonas panacis

Class: Cofactor metabolism. Proteins placed by automatic annotation (unreviewed entries).

Sub-pathway: pyridoxal 5'-phosphate from pyridoxine 5'-phosphate
Step 1 of 1: pyridoxal 5'-phosphate synthase (EC 1.4.3.5). Genes: pdxH (AWL63_06595, A0A1B3Z8D3)
  pyridoxine 5'-phosphate + O2 = pyridoxal 5'-phosphate + H2O2 [RHEA:15149]
  pyridoxamine 5'-phosphate + O2 + H2O = pyridoxal 5'-phosphate + H2O2 + NH4(+) [RHEA:15817]
